Organism: Helianthus annuus
Source: SunflowerCyc enzyme list, placed on PMN pathways by enzyme name (computationally predicted pathway/genome database)

Steps:
1. H+ + L-serine => ethanolamine + CO2 (EC 4.1.1)
   no enzyme is linked to this step in the database
2. ethanolamine + ATP => H+ + O-phosphoethanolamine + ADP (EC 2.7.1.82)
   enzyme: ethanolamine kinase, encoded by HanXRQChr09g0242321, HanXRQChr05g0162451, HanXRQChr05g0140591, HanXRQChr01g0005511, HanXRQChr02g0035841, HanXRQChr10g0278661
3. S-adenosyl-L-methionine + O-phosphoethanolamine => H+ + S-adenosyl-L-homocysteine + N-methylethanolamine phosphate (EC 2.1.1.103)
   enzyme: phosphoethanolamine N-methyltransferase, encoded by HanXRQChr04g0124911, HanXRQChr09g0255501, HanXRQChr13g0407341, HanXRQChr13g0421401, HanXRQChr13g0420441, HanXRQChr13g0407331, HanXRQChr12g0369541, HanXRQChr14g0431071, HanXRQChr14g0441531, HanXRQChr14g0433271, HanXRQChr06g0179691, HanXRQChr03g0091501, HanXRQChr11g0338751, HanXRQChr08g0221171
4. S-adenosyl-L-methionine + N-methylethanolamine phosphate => H+ + N-dimethylethanolamine phosphate + S-adenosyl-L-homocysteine (EC 2.1.1.103)
   no enzyme is linked to this step in the database
5. S-adenosyl-L-methionine + N-dimethylethanolamine phosphate => H+ + phosphocholine + S-adenosyl-L-homocysteine (EC 2.1.1.103)
   no enzyme is linked to this step in the database
6. phosphocholine + H2O => choline + phosphate (EC 3.1.3.75; location: periplasm (sensu Gram-negative Bacteria))
   enzyme: phosphocholine phosphatase, encoded by HanXRQChr09g0276361

Genes (21): HanXRQChr09g0242321, HanXRQChr05g0162451, HanXRQChr05g0140591, HanXRQChr01g0005511, HanXRQChr02g0035841, HanXRQChr10g0278661, HanXRQChr04g0124911, HanXRQChr09g0255501, HanXRQChr13g0407341, HanXRQChr13g0421401, HanXRQChr13g0420441, HanXRQChr13g0407331, HanXRQChr12g0369541, HanXRQChr14g0431071, HanXRQChr14g0441531, HanXRQChr14g0433271, HanXRQChr06g0179691, HanXRQChr03g0091501, HanXRQChr11g0338751, HanXRQChr08g0221171, HanXRQChr09g0276361

This is the pathway choline biosynthesis I

Identifier: PWY-3385
Pathway class: Choline Biosynthesis
Part of: superpathway of choline biosynthesis
Linked pathways: phosphocholine -> choline biosynthesis III; choline -> glycine betaine biosynthesis III (plants)
Evidence in the reference record: computational
References: PMID 7748903

Summary (from the reference record of this pathway):
General information: Choline is a fundamental metabolite in plants because of its contribution to the synthesis of the membrane phospholipid phosphatidylcholine, which accounts for 40 to 60% of lipids in non-plastid plant membranes [PMID 12215503]. Choline is also a precursor for the formation of glycine betaine (glycine betaine biosynthesis III (plants)) in certain plants such as spinach, where this osmoprotectant is accumulated and confers also tolerance to salinity, drought, and other environmental stresses. In addition choline has been recognized as an essential nutrient for humans [PMID 11481443]. The choline biosynthetic pathway enables plants to decouple choline synthesis from lipid metabolism (Kennedy pathway - diacylglycerol and triacylglycerol biosynthesis) and provides them with the metabolic flexibility to adapt to environmental conditions where large and variable amounts of choline are beneficial for survival [PMID 11461929]. Pathway information: The first step in choline biosynthesis is the direct decarboxylation of serine to ethanolamine [PMID 11461929], which is catalyzed by a serine decarboxylase unique to plants [PMID 14634155]. Ethanolamine is widely recognized as the entrance compound to choline biosynthesis. The synthesis of choline from ethanolamine may take place at three parallel pathways, where three consecutive N-methylation steps are carried out either on free bases, phospho-bases, or phosphatidyl-bases [PMID 11481443]. Although choline biosynthesis accommodates different pathways in plants, most of them share the enzymatic step forming phosphoethanolamine. The N-methylation, catalyzed by the phosphoethanolamine N-methyltransferase (PEAMT), is considered to be the committing step exerting a major control over flux throughout the pathway. It has been demonstrated that the PEAMT of spinach catalyzes all three N-methylations necessary to yield phosphocholine. The confirmed intermediates of this pathway have been determined as monomethyl- and dimethylphosphoethanolamine [PMID 10799484]. However, Weretilnyk and coworkers [PMID 12228655] argued that the N-methylation of those three steps may be exercised by two different enzymes as they found a different behavior of the enzyme(s) in response to different light settings. The pathway displayed (methylation pathway) represents the main biosynthetic route as found in the chenopods family. The N-methylation may also occur species-specific on the free-base level or the phosphatidyl-base level as shown for soybean, castor bean and barley. Consequently, it has been assumed that the reactions embedded in the nucleotide and methylation pathways may be two characteristics of one overall phosphoaminoalcohol pathway for the formation of phosphatidylcholine in plants. The further metabolic fate of phosphocholine is also species-specific. Phosphocholine can either be directly dephosphorylated to release choline as observed in spinach [PMID 12232019] or incorporated into phosphatidylcholine with the subsequent release of choline, as in tobacco [PMID 10806254]. It has also been suggested that the hydrolization of sinapine yielding sinapic acid and cholin (sinapate ester biosynthesis) may contribute to the content of free choline in plants. The biosynthesis of choline appears to be regulated by a feedback response of phosphocholine inhibiting its own synthesis by decreasing N-methyltransferase (PEAMT) activities involved in the pathway [PMID 10799484]. Pre-growth of carrot and soybean suspension cells as well as Lemna paucicostata in choline enriched culture medium caused a significant decrease of methylated derivatives of phosphoethanolamine. In contrast, the activity of PEAMT was considerably increased when plants were exposed to salt stress [PMID 10799484] [PMID 12232019], which is consistent with the high demand for choline as osmoprotectant precursor in such plants.
